Organism: Solanum tuberosum
Source: MapMan bin assignment (PLAZA 5.0)

Component Tic20-I/IV (2):
- LOC102577670 (protein TIC 20-I, chloroplastic)
- LOC102601586 (protein TIC 20-I, chloroplastic-like)

Component Tic100 (1):
- LOC102591560 (protein TIC 100)

Component Tic56 (1):
LOC102601433

MapMan bin: Protein translocation > chloroplast > inner envelope TIC translocation system > TIC-20 complex
Identifier: 23.1.3.1
Parent bin: Protein translocation > chloroplast > inner envelope TIC translocation system
Child terms with annotated genes: Protein translocation > chloroplast > inner envelope TIC translocation system > TIC-20 complex > component Tic20-I/IV (2); Protein translocation > chloroplast > inner envelope TIC translocation system > TIC-20 complex > component Tic100 (1); Protein translocation > chloroplast > inner envelope TIC translocation system > TIC-20 complex > component Tic56 (1)
